Organism: Solanum tuberosum
Source: MapMan bin assignment (Mercator4 v7, UniTato)

Genes assigned to this bin (1):
- Soltu.DM.02G012560

MapMan bin: RNA processing > pre-RNA group-I/-II intron splicing > PPR-type RNA splicing factor activities > plastidial PPR-type RNA splicing factor activities > mRNA processing factor *(SOT5)
Identifier: 15.2.1.2.5
Parent bin: RNA processing > pre-RNA group-I/-II intron splicing > PPR-type RNA splicing factor activities > plastidial PPR-type RNA splicing factor activities
